# Carotenoid biosynthesis - Ottowia sp. oral taxon 894
KEGG pathway oto00906
Organism: Ottowia sp. oral taxon 894 (Prokaryotes > Bacteria > Betaproteobacteria > Ottowia)
Projected from a reference pathway through KEGG orthologs, so not all of it need apply to this organism.
Class: Metabolism > Metabolism of terpenoids and polyketides

## Reactions
  Geranylgeranyl diphosphate => Prephytoene diphosphate. 2 Geranylgeranyl diphosphate <=> Diphosphate + Prephytoene diphosphate (R02065, EC 2.5.1.32). Catalysed by 15-cis-phytoene synthase: ADJ79_01145.
  Prephytoene diphosphate => 15-cis-Phytoene. Prephytoene diphosphate <=> Diphosphate + 15-cis-Phytoene (R04218, EC 2.5.1.32). Catalysed by 15-cis-phytoene synthase: ADJ79_01145.
  Prephytoene diphosphate => 15-cis-Phytoene. Prephytoene diphosphate <=> all-trans-Phytoene + Diphosphate (R07270, EC 2.5.1.32). Catalysed by 15-cis-phytoene synthase: ADJ79_01145.
